# RNA processing > RNA homeostasis > Exosome complex > associated co-factor activities > SUPERKILLER (SKI) regulation complex > component SKI3

Organism: Spirodela polyrhiza
Source: MapMan bin assignment (MapMan store resource 545)

Genes assigned to this bin (1):
- spipo12g0041400

Identifier: 16.4.2.2.6.2
Parent bin: RNA processing > RNA homeostasis > Exosome complex > associated co-factor activities > SUPERKILLER (SKI) regulation complex
